Photosynthesis > photophosphorylation > chlororespiration > NADH dehydrogenase-like (NDH) complex > membrane subcomplex M
Solanum tuberosum, MapMan bin assignment (Mercator4 v7, UniTato)

Identifier: 1.1.8.1.1
Parent bin: Photosynthesis > photophosphorylation > chlororespiration > NADH dehydrogenase-like (NDH) complex
Child terms with annotated genes: Photosynthesis > photophosphorylation > chlororespiration > NADH dehydrogenase-like (NDH) complex > membrane subcomplex M > component *(NdhE) (1); Photosynthesis > photophosphorylation > chlororespiration > NADH dehydrogenase-like (NDH) complex > membrane subcomplex M > component *(NdhF) (2); 1 > 1 > 8 > 1 > 1 > 7 (1)

Photosynthesis > photophosphorylation > chlororespiration > NADH dehydrogenase-like (NDH) complex > membrane subcomplex M > component *(NdhE) (1):
ndhE

Photosynthesis > photophosphorylation > chlororespiration > NADH dehydrogenase-like (NDH) complex > membrane subcomplex M > component *(NdhF) (2):
- PGSC0003DMG400029008
- Sotub01g019370

1 > 1 > 8 > 1 > 1 > 7 (1):
Sotub01g019360
